Folate biosynthesis in Thioclava nitratireducens 25B10 4

Genome GCF_001940525.2 (Alphaproteobacteria); 5 of 9 orthologous groups present.

- FolE2, GTP cyclohydrolase II (COG1469; EC 3.5.4.16): BMG03_RS07945 (WP_075774422.1, 364 aa)
- FolB, Dihydroneopterin aldolase (COG1539; EC 4.1.2.25): BMG03_RS14985 (WP_075776953.1, 306 aa)
- FolK, 7,8-dihydro-6-hydroxymethylpterin-pyrophosphokinase (COG0801; EC 2.7.6.3): BMG03_RS00445 (WP_075775404.1, 186 aa)
- FolP, Dihydropteroate synthase (COG0294; EC 2.5.1.15): BMG03_RS14980 (WP_075776952.1, 339 aa)
- FolC, Folylpolyglutamate synthase/Dihydrofolate synthase (COG0285; EC 6.3.2.12;EC 6.3.2.17): BMG03_RS01270 (WP_075775247.1, 423 aa)
Not found in this genome: FolE (COG0302), NIF3 (COG0327), PhoA (COG1785), FolA (COG0262)
